Pathway: Citrate cycle (TCA cycle) - Clostridium innocuum
KEGG pathway ciu00020
Organism: Clostridium innocuum (Prokaryotes > Bacteria > Clostridia > Clostridium)
Projected from a reference pathway through KEGG orthologs, so not all of it need apply to this organism.
Class: Metabolism > Carbohydrate metabolism

The citrate cycle (TCA cycle, Krebs cycle) is an important aerobic pathway for the final steps of the oxidation of carbohydrates and fatty acids. The cycle starts with acetyl-CoA, the activated form of acetate, derived from glycolysis and pyruvate oxidation for carbohydrates and from beta oxidation of fatty acids. The two-carbon acetyl group in acetyl-CoA is transferred to the four-carbon compound of oxaloacetate to form the six-carbon compound of citrate. In a series of reactions two carbons in citrate are oxidized to CO2 and the reaction pathway supplies NADH for use in the oxidative phosphorylation and other metabolic processes. The pathway also supplies important precursor metabolites including 2-oxoglutarate. At the end of the cycle the remaining four-carbon part is transformed back to oxaloacetate. According to the genome sequence data, many organisms seem to lack genes for the full cycle, but contain genes for specific segments.

[Citrate cycle, first carbon oxidation, oxaloacetate => 2-oxoglutarate (module M00010, complete in this genome)]
1) Oxaloacetate + Acetyl-CoA <=> Citrate. Citrate + CoA <=> Acetyl-CoA + H2O + Oxaloacetate (R00351, EC 2.3.3.1, 2.3.3.5). Catalysed by citrate synthase: G4D55_13960.
2) Citrate <=> Isocitrate. Citrate <=> cis-Aconitate + H2O (R01325, EC 4.2.1.3). Catalysed by aconitate hydratase: G4D55_13965. Then: Isocitrate <=> cis-Aconitate + H2O (R01900, EC 4.2.1.3). Catalysed by aconitate hydratase: G4D55_13965. Alternatively: Citrate <=> Isocitrate (R01324, EC 4.2.1.3). Catalysed by aconitate hydratase: G4D55_13965.
3) Isocitrate <=> 2-Oxoglutarate. Isocitrate + NAD+ <=> 2-Oxoglutarate + CO2 + NADH + H+ (R00709, EC 1.1.1.41). Catalysed by isocitrate dehydrogenase (NAD+): G4D55_13955.

[Citrate cycle (TCA cycle, Krebs cycle) (module M00009, partly present)]
1) Acetyl-CoA + Oxaloacetate <=> Citrate. Reaction R00351 (G4D55_13960), as in step 1 of module M00010.
2) Citrate <=> Isocitrate. Reaction R01325 (G4D55_13965), as in step 2 of module M00010. Then: Reaction R01900 (G4D55_13965), as in step 2 of module M00010. Alternatively: Reaction R01324 (G4D55_13965), as in step 2 of module M00010.
3) Isocitrate <=> 2-Oxoglutarate. Reaction R00709 (G4D55_13955), as in step 3 of module M00010.
4) 2-Oxoglutarate + Enzyme N6-(lipoyl)lysine => [Dihydrolipoyllysine-residue succinyltransferase] S-succinyldihydrolipoyllysine. Reaction R00621 then R03316 or R01700. No gene is listed for this step.
5) [Dihydrolipoyllysine-residue succinyltransferase] S-succinyldihydrolipoyllysine <=> Succinyl-CoA + Enzyme N6-(dihydrolipoyl)lysine. Reaction R02570. No gene is listed for this step.
6) Enzyme N6-(dihydrolipoyl)lysine <=> Enzyme N6-(lipoyl)lysine. Reaction R07618. No gene is listed for this step.
7) Succinyl-CoA <=> Succinate. Reaction R00405 or R00432 or R00727 or R10343. No gene is listed for this step.
8) Succinate <=> Fumarate. Quinone + Succinate <=> Hydroquinone + Fumarate (R02164, EC 1.3.5.1). Catalysed by succinate dehydrogenase membrane anchor subunit: G4D55_02795.
9) Fumarate <=> (S)-Malate. (S)-Malate <=> Fumarate + H2O (R01082, EC 4.2.1.2). Catalysed by fumarate hydratase, class II: fumC (G4D55_07030).
10) (S)-Malate => Oxaloacetate. Reaction R00342 or R00361. No gene is listed for this step.

[Further reactions]
- Pyruvate <=> Acetyl-CoA. 2 Reduced ferredoxin + Acetyl-CoA + CO2 + 2 H+ <=> 2 Oxidized ferredoxin + Pyruvate + CoA (R01196, EC 1.2.7.1). Catalysed by pyruvate-ferredoxin/flavodoxin oxidoreductase: nifJ (G4D55_06805).

[Compounds on the reference map, across all species]
Pyruvate; Acetyl-CoA; 2-Oxoglutarate; Oxaloacetate; Succinate; Thiamin diphosphate; Phosphoenolpyruvate; Succinyl-CoA; Fumarate; (S)-Malate; Citrate; Isocitrate; cis-Aconitate; 2-(alpha-Hydroxyethyl)thiamine diphosphate; Oxalosuccinate; 3-Carboxy-1-hydroxypropyl-ThPP; Enzyme N6-(lipoyl)lysine; Enzyme N6-(dihydrolipoyl)lysine; [Dihydrolipoyllysine-residue succinyltransferase] S-succinyldihydrolipoyllysine; [Dihydrolipoyllysine-residue acetyltransferase] S-acetyldihydrolipoyllysine

[Modules complete in this genome]
- Citrate cycle, first carbon oxidation, oxaloacetate => 2-oxoglutarate (M00010)
- Pyruvate oxidation, pyruvate => acetyl-CoA (M00307)

[Related pathways]
- Glycolysis / Gluconeogenesis; Ascorbate and aldarate metabolism; Fatty acid biosynthesis; Fatty acid degradation; Oxidative phosphorylation; Arginine biosynthesis; Alanine, aspartate and glutamate metabolism; Valine, leucine and isoleucine degradation; D-Amino acid metabolism; Glyoxylate and dicarboxylate metabolism
